Organism: Setaria italica
Source: MapMan bin assignment (PLAZA 5.0)

Polypeptide (32):
Seita.1G016300, Seita.1G087800, Seita.1G146100, Seita.1G249500, Seita.1G374300, Seita.2G071600, Seita.3G023900, Seita.3G101500, Seita.3G148000, Seita.3G179800, Seita.3G179900, Seita.3G182300, Seita.3G186700, Seita.3G236200, Seita.4G069000, Seita.4G170600, Seita.4G170800, Seita.4G246000, Seita.5G088100, Seita.5G121000, Seita.5G177400, Seita.5G266400, Seita.5G322000, Seita.5G322200, Seita.5G322300,
Seita.5G328400, Seita.7G134700, Seita.8G174600, Seita.9G049100, Seita.9G132500, Seita.9G394100, Seita.9G454100

MapMan bin: Phytohormone action > signalling peptides > NCRP (non-cysteine-rich-peptide) category > CLE-peptide activity
Identifier: 11.10.1.10
Parent bin: Phytohormone action > signalling peptides > NCRP (non-cysteine-rich-peptide) category
Child terms with annotated genes: Phytohormone action > signalling peptides > NCRP (non-cysteine-rich-peptide) category > CLE-peptide activity > CLE-precursor polypeptide (32)
